# Glycerolipid metabolism - Danio aesculapii (panther danio)
KEGG pathway daes00561
Organism: Danio aesculapii (panther danio) (Eukaryotes > Animals > Fishes > Cypriniformes)
Genes are placed on KEGG's reference pathway by orthology. The organism may not use every step.
Only part of this genome's gene assignments is listed here.
Class: Metabolism > Lipid metabolism

Acylglycerol degradation (module M00098, complete in this genome):
1. Triacylglycerol => 1,2-Diacyl-sn-glycerol. Triacylglycerol + H2O <=> 1,2-Diacyl-sn-glycerol + Fatty acid (R02250, EC 3.1.1.3). Catalysed by patatin-like phospholipase domain-containing protein 2: pnpla2 (130219664); endothelial lipase: lipg (130233383).
2. 1,2-Diacyl-sn-glycerol => 1-Acylglycerol. 1,2-Diacyl-sn-glycerol + H2O <=> 1-Acylglycerol + Fatty acid (R02687, EC 3.1.1.3). Catalysed by patatin-like phospholipase domain-containing protein 2: pnpla2; endothelial lipase: lipg.
3. 1-Acylglycerol => Glycerol. 1-Acylglycerol + H2O <=> Glycerol + Fatty acid (R01351, EC 3.1.1.23). Catalysed by abhydrolase domain-containing protein 16A: abhd16a (130243449).

Triacylglycerol biosynthesis (module M00089, partly present):
1. sn-Glycerol 3-phosphate => 1-Acyl-sn-glycerol 3-phosphate. Reaction R00851.
2. 1-Acyl-sn-glycerol 3-phosphate => Phosphatidate. Phosphatidate + CoA <=> 1-Acyl-sn-glycerol 3-phosphate + Acyl-CoA (R02241, EC 2.3.1.51). Catalysed by lysocardiolipin and lysophospholipid acyltransferase: lclat1 (130239597); lysophosphatidic acid acyltransferase / lysophosphatidylinositol acyltransferase: agpat3 (130226503), agpat4 (130239660); lysophosphatidiate acyltransferase: agpat5 (130239268).
3. Phosphatidate => 1,2-Diacyl-sn-glycerol. Phosphatidate + H2O <=> 1,2-Diacyl-sn-glycerol + Orthophosphate (R02239, EC 3.1.3.4). Catalysed by phospholipid phosphatase: plpp3 (130213675), plpp2a (130213921), plpp2b (130216283), ppap2d (130221644), plpp1b (130233939), plpp1a (130236302); phosphatidate phosphatase LPIN: zgc:123305 (130230366), lpin1a (130244188), lpin2 (130244607), lpin1b (130248145); diacylglycerol diphosphate phosphatase / phosphatidate phosphatase: plpp4 (130239292).
4. 1,2-Diacyl-sn-glycerol => Triacylglycerol. Triacylglycerol + CoA <=> 1,2-Diacyl-sn-glycerol + Acyl-CoA (R02251, EC 2.3.1.20). Catalysed by diacylglycerol O-acyltransferase 2: mogat3b (130229485), dgat2 (130235838).

Further reactions:
* 1-Acylglycerol => 1,2-Diacyl-sn-glycerol. Acyl-CoA + 1-Acylglycerol <=> CoA + 1,2-Diacyl-sn-glycerol (R03755, EC 2.3.1.22). Catalysed by DGAT1/2-independent enzyme synthesizing storage lipids: tmem68 (130244217).
* 1,2-Diacyl-sn-glycerol => Phosphatidate. ATP + 1,2-Diacyl-sn-glycerol <=> ADP + Phosphatidate (R02240, EC 2.7.1.107). Catalysed by diacylglycerol kinase (ATP): dgkaa (130217040), dgkzb (130219329), dgki (130223359), dgke (130230716), si:dkey-172j4.3 (130231837), dgkza (130232141), dgkh (130234718), dgkg (130234898), dgkab (130237659), 130241275, 130241817, dgkb (130242342).
* Digalactosyl-diacylglycerol => 1,2-Diacyl-3-beta-D-galactosyl-sn-glycerol. Digalactosyl-diacylglycerol + H2O <=> 1,2-Diacyl-3-beta-D-galactosyl-sn-glycerol + D-Galactose (R04470, EC 3.2.1.22). Catalysed by alpha-galactosidase: gla (130241209).
* 1-Acylglycerol => 1,2-Diacyl-sn-glycerol. 2,3-Dehydroacyl-CoA + 1-Acylglycerol <=> CoA + 1,2-Diacyl-sn-glycerol (R03756, EC 2.3.1.22). Catalysed by DGAT1/2-independent enzyme synthesizing storage lipids: tmem68.
* Glycerone => Glycerone phosphate. ATP + Glycerone <=> ADP + Glycerone phosphate (R01011, EC 2.7.1.29). Catalysed by triose/dihydroxyacetone kinase / FAD-AMP lyase (cyclizing): tkfc (130231771).
* Glycerol <=> D-Glyceraldehyde. Glycerol + NAD+ <=> D-Glyceraldehyde + NADH + H+ (R01036, EC 1.1.1.21). Catalysed by aldehyde reductase: akr1b1.2 (130223072).
* D-Glyceraldehyde <=> D-Glycerate. D-Glyceraldehyde + NAD+ + H2O <=> D-Glycerate + NADH + H+ (R01752, EC 1.2.1.3). Catalysed by aldehyde dehydrogenase family 9 member A1: 130233608, 130233609, aldh9a1b (130240819).
* D-Glycerate => 2-Phospho-D-glycerate. D-Glycerate + ATP <=> 2-Phospho-D-glycerate + ADP (R08572, EC 2.7.1.165). Catalysed by glycerate 2-kinase: glyctk (130231011).
* Glycerol <=> D-Glyceraldehyde. Glycerol + NADP+ <=> D-Glyceraldehyde + NADPH + H+ (R01041, EC 1.1.1.2, 1.1.1.21). Catalysed by alcohol dehydrogenase (NADP+): akr1a1a (130228553), akr1a1b (130230827); aldehyde reductase: akr1b1.2.

Modules complete in this genome:
* Acylglycerol degradation (M00098)
